Cell wall polysaccharide biosynthesis in Corynebacterium incognitum

Class: Cell wall biogenesis. Proteins placed by automatic annotation (unreviewed entries).

Other members. Genes: H0194_06220 (A0A7G7CM90)
